Alanine and Aspartate Metabolism in Thiomicrorhabdus arctica DSM 13458
Subsystem of EMBL GEMs Thiomicrorhabdus arctica DSM 13458, a genome-scale metabolic model of Thiomicrorhabdus arctica DSM 13458. It holds 8 reactions and 8 genes.
The model file names no subsystems; reactions are grouped by the subsystem or pathway that their identifiers have in BiGG, VMH, KEGG or MetaCyc, so a group may be only a fragment of its pathway.

1. Alanine racemase, EC 5.1.1.1
   L-Alanine ⇌ D-Alanine  (cytosol)
   Genes: WP_019556272.1

2. L-alanine transaminase, EC 2.6.1.2
   2-Oxoglutarate + L-Alanine ⇌ L-Glutamate + Pyruvate  (cytosol)
   Genes: WP_019557925.1 or WP_026329593.1

3. Aspartate transaminase, EC 2.6.1.1
   2-Oxoglutarate + L-Aspartate ⇌ L-Glutamate + Oxaloacetate  (cytosol)
   Genes: WP_019557925.1 or WP_026329666.1

4. E L-alanine-alpha-keto acid aminotransferase, EC 2.6.1.12
   L-Alanine + Oxaloacetate ⇌ L-Aspartate + Pyruvate  (cytosol)
   Genes: WP_019557775.1

5. Asparagine synthase (glutamine-hydrolysing), EC 6.3.5.4
   L-Aspartate + ATP + L-Glutamine + H2O → AMP + L-Asparagine + L-Glutamate + H+ + Diphosphate  (cytosol)
   Genes: WP_019555801.1

6. L-asparaginase, EC 3.5.1.38
   L-Asparagine + H2O → L-Aspartate + Ammonium  (cytosol)
   Genes: WP_019556242.1

7. Asparagine synthetase, EC 6.3.1.1
   L-Aspartate + ATP + Ammonium → AMP + L-Asparagine + H+ + Diphosphate  (cytosol)
   Genes: WP_019556242.1

8. L-aspartate oxidase, EC 1.4.3.2
   L-Aspartate + H2O + O2 → Hydrogen peroxide + Ammonium + Oxaloacetate  (cytosol)
   Genes: WP_019556621.1